Beta oxidation of poly-unsaturated fatty acids (mitochondrial) in Ovis aries
Subsystem of 9940 (GEMsforTrophicLevels), a genome-scale metabolic model of Ovis aries. It holds 22 reactions and 11 genes.

reaction | equation | compartment | EC | gene rule | PMID
HMR_1174 | 3-oxo-10(R)-hydroxy-octadeca-(6E,8E,12Z)-trienoate + CoA => 8(R)-hydroxy-hexadeca-(4E,6E,10Z)-trienoate + acetyl-CoA | mitochondria | 2.3.1.16, 1.1.1.211 | HADHA and HADHB and ACAA2 | 11356170
HMR_1175 | 8(R)-hydroxy-hexadeca-(4E,6E,10Z)-trienoate + O2 => 8(R)-hydroxy-hexadeca-(2E,4E,6E,10Z)-tetraenoate + H2O2 | mitochondria | 1.3.3.6 | ACOX1 or ACOX3 | 11356170
HMR_1176 | 8(R)-hydroxy-hexadeca-(2E,4E,6E,10Z)-tetraenoate + H+ + NADPH => 8(R)-hydroxy-hexadeca-(2E,6E,10Z)-trienoate + NADP+ | mitochondria | 1.3.1.34 | DECR1 or DECR2 | 11356170
HMR_1177 | 8(R)-hydroxy-hexadeca-(2E,6E,10Z)-trienoate + H2O => 3(S),8(R)-dihydroxy-(6E,10Z)-hexadecadienoate | mitochondria | 4.2.1.17 | HADHA and EHHADH and ECHS1 | 11356170
HMR_1178 | 3(S),8(R)-dihydroxy-(6E,10Z)-hexadecadienoate + NAD+ => 3-oxo-8(R)-hydroxy-hexadeca-(6E,10Z)-dienoate + H+ + NADH | mitochondria | 1.1.1.35, 1.1.1.211 | HADHA and HSD17B10 and HADH | 11356170
HMR_1179 | 3-oxo-8(R)-hydroxy-hexadeca-(6E,10Z)-dienoate + CoA => 6(R)-hydroxy-tetradeca-(4E,8Z)-dienoate + acetyl-CoA | mitochondria | 2.3.1.16, 1.1.1.211 | HADHA and HADHB and ACAA2 | 11356170
HMR_1180 | 6(R)-hydroxy-tetradeca-(4E,8Z)-dienoate + O2 => 6(R)-hydroxy-tetradeca-(2E,4E,8Z)-trienoate + H2O2 | mitochondria | 1.3.3.6 | ACOX1 or ACOX3 | 11356170
HMR_1181 | 6(R)-hydroxy-tetradeca-(2E,4E,8Z)-trienoate + H+ + NADPH <=> 6(R)-hydroxy-tetradeca-(2E,8Z)-dienoate + NADP+ | mitochondria | 1.3.1.34 | DECR1 or DECR2 | 11356170
HMR_1182 | 6(R)-hydroxy-tetradeca-(2E,8Z)-dienoate + H2O => 3(S),6(R)-dihydroxy-tetradec-(8Z)-enoate | mitochondria | 4.2.1.17 | HADHA and EHHADH and ECHS1 | 11356170
HMR_1183 | 3(S),6(R)-dihydroxy-tetradec-(8Z)-enoate + NAD+ => 3-oxo-6(R)-hydroxy-tetradec-8-cis-enoate + H+ + NADH | mitochondria | 1.1.1.35, 1.1.1.211 | HADHA and HSD17B10 and HADH | 11356170
HMR_1184 | 3-oxo-6(R)-hydroxy-tetradec-8-cis-enoate + CoA => 4(R)-hydroxy-dodec-(6Z)-enoate + acetyl-CoA | mitochondria | 2.3.1.16, 1.1.1.211 | HADHA and HADHB and ACAA2 | 11356170
HMR_1221 | 3-oxo-8(S)-hydroxy-hexadeca-(6E,10Z)-dienoate + CoA <=> 6(S)-hydroxy-tetradeca-(4E,8Z)-dienoate + acetyl-CoA | mitochondria | 2.3.1.16, 1.1.1.211 | HADHA and HADHB and ACAA2 | 11356170
HMR_1223 | 6(S)-hydroxy-tetradeca-(4E,8Z)-dienoate + O2 => 6(S)-hydroxy-tetradeca-(2E,4E,8Z)-trienoate + H2O2 | mitochondria | 1.3.3.6 | ACOX1 or ACOX3 | 11356170
HMR_1222 | 6(S)-hydroxy-tetradeca-(2E,4E,8Z)-trienoate + H+ + NADPH <=> 6(S)-hydroxy-tetradeca-(2E,8Z)-dienoate + NADP+ | mitochondria | 1.3.1.34 | DECR1 or DECR2 | 11356170
HMR_1224 | 6(S)-hydroxy-tetradeca-(2E,8Z)-dienoate + H2O => 3(S),6(S)-dihydroxy-tetradec-(8Z)-enoate | mitochondria | 4.2.1.17 | HADHA and EHHADH and ECHS1 | 11356170
HMR_1225 | 3(S),6(S)-dihydroxy-tetradec-(8Z)-enoate + NAD+ => 3-oxo-6(S)-hydroxy-tetradec-(8Z)-enoate + H+ + NADH | mitochondria | 1.1.1.35, 1.1.1.211 | HADHA and HSD17B10 and HADH | 11356170
HMR_1226 | 3-oxo-6(S)-hydroxy-tetradec-(8Z)-enoate + CoA => 4(S)-hydroxy-dodec-(6Z)-enoate + acetyl-CoA | mitochondria | 2.3.1.16, 1.1.1.211 | HADHA and HADHB and ACAA2 | 11356170
HMR_1216 | 3-oxo-10(S)-hydroxy-octadeca-(6E,8E,12Z)-trienoate + CoA => 8(S)-hydroxy-hexadeca-(4E,6E,10Z)-trienoate + acetyl-CoA | mitochondria | 2.3.1.16, 1.1.1.211 | HADHA and HADHB and ACAA2 | 11356170
HMR_1217 | 8(S)-hydroxy-hexadeca-(4E,6E,10Z)-trienoate + O2 => 8(S)-hydroxy-hexadeca-(2E,4E,6E,10Z)-tetraenoate + H2O2 | mitochondria | 1.3.3.6 | ACOX1 or ACOX3 | 11356170
HMR_1218 | 8(S)-hydroxy-hexadeca-(2E,4E,6E,10Z)-tetraenoate + H+ + NADPH => 8(S)-hydroxy-hexadeca-(2E,6E,10Z)-trienoate + NADP+ | mitochondria | 1.3.1.34 | DECR1 or DECR2 | 11356170
HMR_1219 | 3(S),8(S)-dihydroxy-(6E,10Z)-hexadecadienoate <=> 8(S)-hydroxy-hexadeca-(2E,6E,10Z)-trienoate + H2O | mitochondria | 4.2.1.17 | HADHA and EHHADH and ECHS1 | 11356170
HMR_1220 | 3(S),8(S)-dihydroxy-(6E,10Z)-hexadecadienoate + NAD+ <=> 3-oxo-8(S)-hydroxy-hexadeca-(6E,10Z)-dienoate + H+ + NADH | mitochondria | 1.1.1.35, 1.1.1.211 | HADHA and HSD17B10 and HADH | 11356170